# Lipopolysaccharide biosynthesis - Pseudomonas frederiksbergensis
KEGG pathway pfk00540
Organism: Pseudomonas frederiksbergensis (Prokaryotes > Bacteria > other Gammaproteobacteria > Pseudomonas)
The steps and any description are KEGG's general ones. This genome's genes are matched to them by orthology.
Class: Metabolism > Glycan biosynthesis and metabolism

## KDO2-lipid A biosynthesis, Raetz pathway, LpxL-LpxM type (module M00060, partly present)
Step 1: UDP-N-acetyl-alpha-D-glucosamine => UDP-3-O-(3-hydroxytetradecanoyl)-N-acetylglucosamine. (3R)-3-Hydroxytetradecanoyl-[acyl-carrier protein] + UDP-N-acetyl-alpha-D-glucosamine <=> Acyl-carrier protein + UDP-3-O-(3-hydroxytetradecanoyl)-N-acetylglucosamine (R04567, EC 2.3.1.129). Catalysed by UDP-N-acetylglucosamine acyltransferase: PFAS1_17430.
Step 2: UDP-3-O-(3-hydroxytetradecanoyl)-N-acetylglucosamine => UDP-3-O-(3-hydroxytetradecanoyl)-D-glucosamine. UDP-3-O-(3-hydroxytetradecanoyl)-N-acetylglucosamine + H2O <=> UDP-3-O-(3-hydroxytetradecanoyl)-D-glucosamine + Acetate (R04587, EC 3.5.1.108). Catalysed by UDP-3-O-[3-hydroxymyristoyl] N-acetylglucosamine deacetylase: PFAS1_16665.
Step 3: UDP-3-O-(3-hydroxytetradecanoyl)-D-glucosamine => UDP-2,3-bis(3-hydroxytetradecanoyl)glucosamine. UDP-3-O-(3-hydroxytetradecanoyl)-D-glucosamine + (3R)-3-Hydroxytetradecanoyl-[acyl-carrier protein] <=> UDP-2,3-bis(3-hydroxytetradecanoyl)glucosamine + Acyl-carrier protein (R04550, EC 2.3.1.191). Catalysed by UDP-3-O-[3-hydroxymyristoyl] glucosamine N-acyltransferase: PFAS1_17420.
Step 4: UDP-2,3-bis(3-hydroxytetradecanoyl)glucosamine => Lipid X. UDP-2,3-bis(3-hydroxytetradecanoyl)glucosamine + H2O <=> UMP + Lipid X (R04549, EC 3.6.1.54). Catalysed by UDP-2,3-diacylglucosamine hydrolase: PFAS1_01435.
Step 5: UDP-2,3-bis(3-hydroxytetradecanoyl)glucosamine + Lipid X => Lipid A disaccharide. UDP-2,3-bis(3-hydroxytetradecanoyl)glucosamine + Lipid X <=> UDP + Lipid A disaccharide (R04606, EC 2.4.1.182). Catalysed by lipid-A-disaccharide synthase: PFAS1_17435.
Step 6: Lipid A disaccharide => 2,3,2'3'-Tetrakis(3-hydroxytetradecanoyl)-D-glucosaminyl-1,6-beta-D-glucosamine 1,4'-bisphosphate. Reaction R04657. No gene is listed for this step.
Step 7: 2,3,2'3'-Tetrakis(3-hydroxytetradecanoyl)-D-glucosaminyl-1,6-beta-D-glucosamine 1,4'-bisphosphate => 3-Deoxy-D-manno-octulosonyl-lipid IV(A). 2,3,2'3'-Tetrakis(3-hydroxytetradecanoyl)-D-glucosaminyl-1,6-beta-D-glucosamine 1,4'-bisphosphate + CMP-3-deoxy-D-manno-octulosonate <=> 3-Deoxy-D-manno-octulosonyl-lipid IV(A) + CMP (R04658, EC 2.4.99.12). Catalysed by 3-deoxy-D-manno-octulosonic-acid transferase: PFAS1_08705.
Step 8: 3-Deoxy-D-manno-octulosonyl-lipid IV(A) => KDO2-lipid IVA. 3-Deoxy-D-manno-octulosonyl-lipid IV(A) + CMP-3-deoxy-D-manno-octulosonate <=> KDO2-lipid IVA + CMP (R05074, EC 2.4.99.13). Catalysed by 3-deoxy-D-manno-octulosonic-acid transferase: PFAS1_08705.
Step 9: KDO2-lipid IVA => Lauroyl-KDO2-lipid IV(A). Dodecanoyl-[acyl-carrier protein] + KDO2-lipid IVA <=> Lauroyl-KDO2-lipid IV(A) + Acyl-carrier protein (R05146, EC 2.3.1.241). Catalysed by Kdo2-lipid IVA lauroyltransferase/acyltransferase: PFAS1_01655, PFAS1_10935.
Step 10: Lauroyl-KDO2-lipid IV(A) => KDO2-lipid A. Reaction R05075. No gene is listed for this step.

## Further reactions
- 1-Dephospho-KDO2-lipid A => 1-PEtN-KDO2-lipid A. Phosphatidylethanolamine + 1-Dephospho-KDO2-lipid A <=> Diacylglycerol + 1-PEtN-KDO2-lipid A (R12202, EC 2.7.8.43). Catalysed by lipid A ethanolaminephosphotransferase: PFAS1_18595.
- Lipid IVB => Deacyl-lipid IVB. Lipid IVB + H2O <=> Deacyl-lipid IVB + (R)-3-Hydroxymyristic acid (R12198, EC 3.1.1.-). Catalysed by lipid A 3-O-deacylase: PFAS1_16275.
- 2,3,2'3'-Tetrakis(3-hydroxytetradecanoyl)-D-glucosaminyl-1,6-beta-D-glucosamine 1,4'-bisphosphate => Deacyl-lipid IVA. 2,3,2'3'-Tetrakis(3-hydroxytetradecanoyl)-D-glucosaminyl-1,6-beta-D-glucosamine 1,4'-bisphosphate + H2O <=> Deacyl-lipid IVA + (R)-3-Hydroxymyristic acid (R12199, EC 3.1.1.-). Catalysed by lipid A 3-O-deacylase: PFAS1_16275.
- KDO2-lipid A => KDO2-lipid A 1-(2-aminoethyl diphosphate). Phosphatidylethanolamine + KDO2-lipid A <=> Diacylglycerol + KDO2-lipid A 1-(2-aminoethyl diphosphate) (R11555, EC 2.7.8.43). Catalysed by lipid A ethanolaminephosphotransferase: PFAS1_18595.
- KDO2-lipid A 1-(2-aminoethyl diphosphate) => KDO2-lipid A 1,4'-bis(2-aminoethyl diphosphate). Phosphatidylethanolamine + KDO2-lipid A 1-(2-aminoethyl diphosphate) <=> Diacylglycerol + KDO2-lipid A 1,4'-bis(2-aminoethyl diphosphate) (R11557, EC 2.7.8.43). Catalysed by lipid A ethanolaminephosphotransferase: PFAS1_18595.
- KDO2-lipid A => (S)-2-Hydroxymyristate-modified lipid A. KDO2-lipid A + 2-Oxoglutarate + Oxygen <=> (S)-2-Hydroxymyristate-modified lipid A + Succinate + CO2 (R12210, EC 1.14.11.-). Catalysed by beta-hydroxylase: PFAS1_18745, PFAS1_26650.
- Octadecanoyl-[acyl-carrier protein] + H. pylori KDO2-lipid IVA <=> Stearoyl-KDO2-lipid IVA + Acyl-carrier protein (R12193, EC 2.3.1.-). Catalysed by Kdo2-lipid IVA lauroyltransferase/acyltransferase: PFAS1_01655, PFAS1_10935.
- 3-Deoxy-D-manno-octulosonyl-lipid IV(A) + CMP-3-deoxy-D-manno-octulosonate <=> Di[3-deoxy-D-manno-octulosonyl]-lipid IV(A) + CMP (R06285, EC 2.4.99.13). Catalysed by 3-deoxy-D-manno-octulosonic-acid transferase: PFAS1_08705.

## Other genes on the map
- PFAS1_08815: lipopolysaccharide heptosyltransferase I [K02841; EC 2.4.99.23]
- PFAS1_08820: lipopolysaccharide heptosyltransferase II [K02843; EC 2.4.99.24]
- PFAS1_08805: lipopolysaccharide core heptose(I) kinase RfaP [K02848; EC 2.7.1.235]
- PFAS1_26780: hypothetical protein [K19353; EC 2.7.8.-]
- PFAS1_08810: glucosyltransferase I RfaG [K02844; EC 2.4.1.-]
